Protein glycosylation in Haloferax litoreum

Class: Protein modification. Proteins placed by automatic annotation (unreviewed entries).

Other members. Genes: GJR96_12745 (A0A6A8GIN0)
